Sulfur metabolism - Chloracidobacterium sp. MS 40/45
KEGG pathway chlo00920
Organism: Chloracidobacterium sp. MS 40/45 (Prokaryotes > Bacteria > Acidobacteriota > Chloracidobacterium)
Derived from the reference map by orthology, which does not show that the pathway is active here.
Class: Metabolism > Energy metabolism

Sulfur is an essential element for life and the metabolism of organic sulfur compounds plays an important role in the global sulfur cycle. Sulfur occurs in various oxidation states ranging from +6 in sulfate to -2 in sulfide (H2S). Sulfate reduction can occur in both an energy consuming assimilatory pathway and an energy producing dissimilatory pathway. The assimilatory pathway, which is found in a wide range of organisms, produces reduced sulfur compounds for the biosynthesis of S-containing amino acids and does not lead to direct excretion of sulfide. In the dissimilatory pathway, which is restricted to obligatory anaerobic bacterial and archaeal lineages, sulfate (or sulfur) is the terminal electron acceptor of the respiratory chain producing large quantities of inorganic sulfide. Both pathways start from the activation of sulfate by reaction with ATP to form adenylyl sulfate (APS). In the assimilatory pathway APS is converted to 3'-phosphoadenylyl sulfate (PAPS) and then reduced to sulfite, and sulfite is further reduced to sulfide by the assimilatory sulfite reductase. In the dissimilatory pathway APS is directly reduced to sulfite, and sulfite is further reduced to sulfide by the dissimilatory sulfite reductase. The capacity for oxidation of sulfur is quite widespread among bacteria and archaea, comprising phototrophs and chemolithoautotrophs. The SOX (sulfur-oxidation) system is a well-known sulfur oxidation pathway and is found in both photosynthetic and non-photosynthetic sulfur-oxidizing bacteria. Green sulfur bacteria and purple sulfur bacteria carry out anoxygenic photosynthesis with reduced sulfur compounds such as sulfide and elemental sulfur, as well as thiosulfate (in some species with the SOX system), as the electron donor for photoautotrophic growth. In some chemolithoautotrophic sulfur oxidizers (such as Thiobacillus denitrificans), it has been suggested that dissimilatory sulfur reduction enzymes operate in the reverse direction, forming a sulfur oxidation pathway from sulfite to APS and then to sulfate.

## Cysteine biosynthesis, serine => cysteine (module M00021, complete in this genome)
1) L-Serine => O-Acetyl-L-serine. L-Serine + Acetyl-CoA <=> O-Acetyl-L-serine + CoA (R00586, EC 2.3.1.30). Catalysed by serine O-acetyltransferase: J8C02_10075.
2) O-Acetyl-L-serine + Hydrogen sulfide => L-Cysteine. O-Acetyl-L-serine + Hydrogen sulfide <=> L-Cysteine + Acetate (R00897, EC 2.5.1.47). Catalysed by cysteine synthase: J8C02_03800.

## Further reactions
- 3'-Phosphoadenylyl sulfate => Adenylyl sulfate. 3'-Phosphoadenylyl sulfate + H2O <=> Adenylyl sulfate + Orthophosphate (R00508, EC 3.1.3.7). Catalysed by 3'(2'), 5'-bisphosphate nucleotidase: J8C02_05775; bifunctional oligoribonuclease and PAP phosphatase NrnA: J8C02_03025.
- O-Succinyl-L-homoserine + Hydrogen sulfide => Succinate + L-Homocysteine. O-Succinyl-L-homoserine + Hydrogen sulfide <=> L-Homocysteine + Succinate (R01288, EC 2.5.1.48). Catalysed by cystathionine gamma-synthase: J8C02_00060.
- L-Homoserine => O-Succinyl-L-homoserine. Succinyl-CoA + L-Homoserine <=> CoA + O-Succinyl-L-homoserine (R01777, EC 2.3.1.46). Catalysed by homoserine O-acetyltransferase/O-succinyltransferase: J8C02_13005.

## Modules complete in this genome
- Cysteine biosynthesis, serine => cysteine (M00021)
